AGORA2 Collinsella aerofaciens ERR2230127: Exchange/demand reaction
Organism: Collinsella aerofaciens ERR2230127
124 reactions and 104 genes.

reaction | equation | compartment | EC | gene rule | PMID
DM_atp_c_: Demand for ATP, Cytosolic | ATP + H2O => ADP + H+ + phosphate | cytosol | - | - | -
dreplication: DNA replication | => DNA replication | cytosol | - | ERR2230127.contigs.RAST.CDS.481 and ERR2230127.contigs.RAST.CDS.650 and ERR2230127.contigs.RAST.CDS.450 and ERR2230127.contigs.RAST.CDS.1089 and ERR2230127.contigs.RAST.CDS.485 and ERR2230127.contigs.RAST.CDS.486 and ERR2230127.contigs.RAST.CDS.1189 and ERR2230127.contigs.RAST.CDS.1088 and ERR2230127.contigs.RAST.CDS.482 and ERR2230127.contigs.RAST.CDS.826 and ERR2230127.contigs.RAST.CDS.916 and ERR2230127.contigs.RAST.CDS.447 and ERR2230127.contigs.RAST.CDS.744 and ERR2230127.contigs.RAST.CDS.2010 and ERR2230127.contigs.RAST.CDS.2009 and unknown genes and ERR2230127.contigs.RAST.CDS.211 and ERR2230127.contigs.RAST.CDS.495 and ERR2230127.contigs.RAST.CDS.1944 and ERR2230127.contigs.RAST.CDS.433 and unknown gene and ERR2230127.contigs.RAST.CDS.68 | -
pbiosynthesis: Protein biosynthesis | => Protein biosynthesis | cytosol | - | ERR2230127.contigs.RAST.CDS.1356 and ERR2230127.contigs.RAST.CDS.1410 and ERR2230127.contigs.RAST.CDS.479 and ERR2230127.contigs.RAST.CDS.497 and ERR2230127.contigs.RAST.CDS.1749 and ERR2230127.contigs.RAST.CDS.1367 and ERR2230127.contigs.RAST.CDS.1370 and ERR2230127.contigs.RAST.CDS.215 and ERR2230127.contigs.RAST.CDS.855 and ERR2230127.contigs.RAST.CDS.203 and ERR2230127.contigs.RAST.CDS.1408 and ERR2230127.contigs.RAST.CDS.1542 and ERR2230127.contigs.RAST.CDS.1550 and ERR2230127.contigs.RAST.CDS.1417 and ERR2230127.contigs.RAST.CDS.1451 and ERR2230127.contigs.RAST.CDS.1369 and ERR2230127.contigs.RAST.CDS.1432 and ERR2230127.contigs.RAST.CDS.585 and ERR2230127.contigs.RAST.CDS.1945 and ERR2230127.contigs.RAST.CDS.1517 and ERR2230127.contigs.RAST.CDS.1364 and ERR2230127.contigs.RAST.CDS.1357 and ERR2230127.contigs.RAST.CDS.1441 and ERR2230127.contigs.RAST.CDS.1435 and ERR2230127.contigs.RAST.CDS.843 and ERR2230127.contigs.RAST.CDS.1440 and ERR2230127.contigs.RAST.CDS.1957 and ERR2230127.contigs.RAST.CDS.496 and ERR2230127.contigs.RAST.CDS.1359 and ERR2230127.contigs.RAST.CDS.1465 and ERR2230127.contigs.RAST.CDS.1918 and unknown gene and ERR2230127.contigs.RAST.CDS.1477 and ERR2230127.contigs.RAST.CDS.1365 and ERR2230127.contigs.RAST.CDS.139 and ERR2230127.contigs.RAST.CDS.1406 and ERR2230127.contigs.RAST.CDS.214 and ERR2230127.contigs.RAST.CDS.845 and ERR2230127.contigs.RAST.CDS.1895 and ERR2230127.contigs.RAST.CDS.1368 and ERR2230127.contigs.RAST.CDS.1414 and ERR2230127.contigs.RAST.CDS.1493 and ERR2230127.contigs.RAST.CDS.1411 and ERR2230127.contigs.RAST.CDS.688 and ERR2230127.contigs.RAST.CDS.1358 and ERR2230127.contigs.RAST.CDS.275 and ERR2230127.contigs.RAST.CDS.802 and ERR2230127.contigs.RAST.CDS.1409 and ERR2230127.contigs.RAST.CDS.72 and ERR2230127.contigs.RAST.CDS.1911 and ERR2230127.contigs.RAST.CDS.1348 and ERR2230127.contigs.RAST.CDS.844 and ERR2230127.contigs.RAST.CDS.1902 and ERR2230127.contigs.RAST.CDS.1371 and ERR2230127.contigs.RAST.CDS.1618 and unknown gene and ERR2230127.contigs.RAST.CDS.1407 and ERR2230127.contigs.RAST.CDS.856 and ERR2230127.contigs.RAST.CDS.1412 and ERR2230127.contigs.RAST.CDS.1354 and ERR2230127.contigs.RAST.CDS.1760 and ERR2230127.contigs.RAST.CDS.1908 and ERR2230127.contigs.RAST.CDS.649 and ERR2230127.contigs.RAST.CDS.597 and ERR2230127.contigs.RAST.CDS.1366 and (ERR2230127.contigs.RAST.CDS.392 or ERR2230127.contigs.RAST.CDS.494) and ERR2230127.contigs.RAST.CDS.1896 and ERR2230127.contigs.RAST.CDS.1931 and ERR2230127.contigs.RAST.CDS.1907 and ERR2230127.contigs.RAST.CDS.1469 and ERR2230127.contigs.RAST.CDS.1416 and ERR2230127.contigs.RAST.CDS.652 and ERR2230127.contigs.RAST.CDS.1415 and ERR2230127.contigs.RAST.CDS.1518 and ERR2230127.contigs.RAST.CDS.1434 and ERR2230127.contigs.RAST.CDS.1611 and ERR2230127.contigs.RAST.CDS.1413 | -
rtranscription: RNA transcription | => RNA transcription | cytosol | - | ERR2230127.contigs.RAST.CDS.205 and unknown gene and ERR2230127.contigs.RAST.CDS.617 and ERR2230127.contigs.RAST.CDS.1438 and unknown genes and ERR2230127.contigs.RAST.CDS.1437 and unknown gene and ERR2230127.contigs.RAST.CDS.212 and ERR2230127.contigs.RAST.CDS.1905 and unknown gene and ERR2230127.contigs.RAST.CDS.1355 and ERR2230127.contigs.RAST.CDS.69 | -
Boundary reactions, cytosol, leaves the system: 4-Hydroxy-benzyl alcohol; 5-deoxyribose; 5-Methylthio-D-ribose; teichuronic acid (GlcA + GalNac, 45 repeating unit).
Boundary reactions, cytosol, both ways: 4,5-dihydroxy-2,3-pentanedione; Produced biomass; Peptidoglycan polymer (n-1 subunits).
Boundary reactions, extracellular space, both ways: meso-2,6-Diaminoheptanedioate; 2-Dehydro-3-deoxy-D-gluconate; 4-Aminobenzoate; Acetate; Acetaldehyde; N-acetyl-D-glucosamine; N-acetylneuraminate; Adenine; Adenosylcobalamin; L-alanine; L-alanyl-L-aspartate; L-alanyl-L-glutamine; L-alanyl-L-glutamate; L-alanylglycine; L-alanyl-L-histidine; L-alanyl-L-leucine; L-alanyl-L-threonine; Amylopectin, 900 repeat units; L-arabinose; Arbutin; L-arginine; L-asparagine; L-aspartate; Biotin; calcium(2+); Cob(I)alamin; Cob(II)alamin; Cadmium; L-cysteinylglycine; Chloride; Carbon dioxide; Co2+; Cu2+; L-cysteine; Ethanol; Fe2+; Fe3+; Folate; Formate; D-Fructose; D-Galactose; galactitol; D-Glucosamine; D-glucose; L-glutamine; L-glutamate; Glycine; Glycyl-L-asparagine; Glycyl-L-aspartate; Glycerol; Gly-Cys; Glycyl-L-glutamine; Glycyl-L-glutamate; Glycylleucine; Glycyl-L-methionine; Glycylphenylalanine; Glycylproline; Glycyl-L-tyrosine; Guanine; proton; Hydrogen; Water; Hydrogen sulfide; Hg2+; Hypoxanthine; L-isoleucine; Chicory inulin; potassium; D-lactate; L-lactate; Lactose; L-leucine; L-lysine; Maltose; maltotriose; D-Mannose; L-methionine; L-methionyl-L-alanine; magnesium; Mn2+; D-Mannitol; Menaquinone 7; Sodium; Nicotinate; Ammonium; Nitrate; O2; Ornithine; Lead; Protoheme; hydrogenphosphate; (R)-Pantothenate; Diphosphate; L-proline; Pyridoxamine; Pyridoxine; Riboflavin; Salicin; D-glucitol; L-serine; sulfate; Spermidine; Succinate; Sucrose; Taurine; Thiamin; L-threonine; Trehalose; L-tryptophan; uracil; L-valine; Xanthine; Zinc.